MapMan bin: Cellular respiration > oxidative phosphorylation > alternative NAD(P)H dehydrogenase activities > type-II NAD(P)H dehydrogenase activities
Species: Digitaria exilis
Database: MapMan bin assignment (PLAZA 5.0)
Identifier: 2.4.2.1
Parent bin: Cellular respiration > oxidative phosphorylation > alternative NAD(P)H dehydrogenase activities
Child terms with annotated genes: Cellular respiration > oxidative phosphorylation > alternative NAD(P)H dehydrogenase activities > type-II NAD(P)H dehydrogenase activities > NAD(P)H dehydrogenase (NDA) (4); Cellular respiration > oxidative phosphorylation > alternative NAD(P)H dehydrogenase activities > type-II NAD(P)H dehydrogenase activities > NAD(P)H dehydrogenase (NDB) (6); Cellular respiration > oxidative phosphorylation > alternative NAD(P)H dehydrogenase activities > type-II NAD(P)H dehydrogenase activities > NAD(P)H dehydrogenase (NDC) (1)

Cellular respiration > oxidative phosphorylation > alternative NAD(P)H dehydrogenase activities > type-II NAD(P)H dehydrogenase activities > NAD(P)H dehydrogenase (NDA) (4):
Dexi2B01G0029300, Dexi2A01G0030290, Dexi5A01G0031430, Dexi5B01G0031660

Cellular respiration > oxidative phosphorylation > alternative NAD(P)H dehydrogenase activities > type-II NAD(P)H dehydrogenase activities > NAD(P)H dehydrogenase (NDB) (6):
- Dexi4A01G0021290
- Dexi4B01G0020670
- Dexi5A01G0029040
- Dexi5B01G0029280
- Dexi6A01G0003420
- Dexi6B01G0003230

Cellular respiration > oxidative phosphorylation > alternative NAD(P)H dehydrogenase activities > type-II NAD(P)H dehydrogenase activities > NAD(P)H dehydrogenase (NDC) (1):
Dexi4A01G0008050
